Riboflavin biosynthesis in Mycolicibacterium brisbanense

Class: Cofactor biosynthesis. Proteins placed by automatic annotation (unreviewed entries).

Sub-pathway: 2-hydroxy-3-oxobutyl phosphate from D-ribulose 5-phosphate
Step 1 of 1: 3,4-dihydroxy-2-butanone-4-phosphate synthase (EC 4.1.99.12); GTP cyclohydrolase II (EC 3.5.4.25). Genes: ribBA (RMCB_6218, A0A100W5S6)
  D-ribulose 5-phosphate = (2S)-2-hydroxy-3-oxobutyl phosphate + formate + H(+) [RHEA:18457]
  GTP + 4 H2O = 2,5-diamino-6-hydroxy-4-(5-phosphoribosylamino)-pyrimidine + formate + 2 phosphate + 3 H(+) [RHEA:23704]

Sub-pathway: 5-amino-6-(D-ribitylamino)uracil from GTP
Step 2 of 4: diaminohydroxyphosphoribosylaminopyrimidine deaminase (EC 3.5.4.26); 5-amino-6-(5-phosphoribosylamino)uracil reductase (EC 1.1.1.193). Genes: RMCB_6211 (A0A124E102)
  2,5-diamino-6-hydroxy-4-(5-phosphoribosylamino)-pyrimidine + H2O + H(+) = 5-amino-6-(5-phospho-D-ribosylamino)uracil + NH4(+) [RHEA:21868]
  5-amino-6-(5-phospho-D-ribitylamino)uracil + NADP(+) = 5-amino-6-(5-phospho-D-ribosylamino)uracil + NADPH + H(+) [RHEA:17845]

Sub-pathway: riboflavin from 2-hydroxy-3-oxobutyl phosphate and 5-amino-6-(D-ribitylamino)uracil
Step 1 of 2: 6,7-dimethyl-8-ribityllumazine synthase (EC 2.5.1.78). Genes: ribH (RMCB_2140, A0A100VXY0), ribH (RMCB_6219, A0A100W5Q9)
  (2S)-2-hydroxy-3-oxobutyl phosphate + 5-amino-6-(D-ribitylamino)uracil = 6,7-dimethyl-8-(1-D-ribityl)lumazine + phosphate + 2 H2O + H(+) [RHEA:26152]

Not placed at a step:
Other members. Genes: B8R4H5, B8R4J5, RMCB_1467 (A0A100VWV2)
